Tetrahydrofolate biosynthesis in Candidatus Micropelagius thuwalensis

Class: Cofactor biosynthesis. Proteins placed by automatic annotation (unreviewed entries).

Sub-pathway: 2-amino-4-hydroxy-6-hydroxymethyl-7,8-dihydropteridine diphosphate from 7,8-dihydroneopterin triphosphate
Step 3 of 4: dihydroneopterin aldolase (EC 4.1.2.25). Genes: RS24_00624 (U2WDP2)
  7,8-dihydroneopterin = 6-hydroxymethyl-7,8-dihydropterin + glycolaldehyde [RHEA:10540]

Sub-pathway: 7,8-dihydrofolate from 2-amino-4-hydroxy-6-hydroxymethyl-7,8-dihydropteridine diphosphate and 4-aminobenzoate
Step 1 of 2: dihydropteroate synthase (EC 2.5.1.15). Genes: rluB (RS24_01260, U2XME4)
  (7,8-dihydropterin-6-yl)methyl diphosphate + 4-aminobenzoate = 7,8-dihydropteroate + diphosphate [RHEA:19949]
Step 2 of 2: tetrahydrofolate synthase (EC 6.3.2.17); dihydrofolate synthase (EC 6.3.2.12). Genes: RS24_01759 (U2XVF1)
  (6S)-5,6,7,8-tetrahydrofolyl-(gamma-L-Glu)(n) + L-glutamate + ATP = (6S)-5,6,7,8-tetrahydrofolyl-(gamma-L-Glu)(n+1) + ADP + phosphate + H(+) [RHEA:10580]
  7,8-dihydropteroate + L-glutamate + ATP = 7,8-dihydrofolate + ADP + phosphate + H(+) [RHEA:23584]
  10-formyltetrahydrofolyl-(gamma-L-Glu)(n) + L-glutamate + ATP = 10-formyltetrahydrofolyl-(gamma-L-Glu)(n+1) + ADP + phosphate + H(+) [RHEA:51904]
  (6R)-5,10-methylenetetrahydrofolyl-(gamma-L-Glu)(n) + L-glutamate + ATP = (6R)-5,10-methylenetetrahydrofolyl-(gamma-L-Glu)(n+1) + ADP + phosphate + H(+) [RHEA:51912]

Sub-pathway: 5,6,7,8-tetrahydrofolate from 7,8-dihydrofolate
Step 1 of 1: dihydrofolate reductase (EC 1.5.1.3). Genes: RS24_00678 (U2WW06)
  (6S)-5,6,7,8-tetrahydrofolate + NADP(+) = 7,8-dihydrofolate + NADPH + H(+) [RHEA:15009]

Not placed at a step:
Other members. Genes: RS24_00941 (U2WTY3)
